Organism: Citrus clementina
Source: MapMan bin assignment (PLAZA 5.0)

Genes assigned to this bin (7):
LOC18033927, LOC18050992, LOC18031471, LOC18055156, LOC18039957, LOC18039255, LOC18041327

MapMan bin: Protein homeostasis > ubiquitin-proteasome system > ubiquitin-fold protein conjugation > ubiquitin conjugation (ubiquitylation) > ubiquitin-ligase E3 activities > HECT-type E3 ligase activities > monomeric E3 ubiquitin ligase (HECT)
Identifier: 19.2.2.1.4.1.1
Parent bin: Protein homeostasis > ubiquitin-proteasome system > ubiquitin-fold protein conjugation > ubiquitin conjugation (ubiquitylation) > ubiquitin-ligase E3 activities > HECT-type E3 ligase activities
